Organism: Halomonas chromatireducens. Proteins placed by automatic annotation (unreviewed entries).

Sub-pathway: isopentenyl diphosphate from 1-deoxy-D-xylulose 5-phosphate
Step 1 of 6: 1-deoxy-D-xylulose-5-phosphate reductoisomerase (EC 1.1.1.267). Genes: dxr (LOKO_02975, A0A0X8HG58)
  2-C-methyl-D-erythritol 4-phosphate + NADP(+) = 1-deoxy-D-xylulose 5-phosphate + NADPH + H(+) [RHEA:13717]
Step 2 of 6: 2-C-methyl-D-erythritol 4-phosphate cytidylyltransferase (EC 2.7.7.60). Genes: ispD (LOKO_03474, A0A120JWU1)
  2-C-methyl-D-erythritol 4-phosphate + CTP + H(+) = 4-CDP-2-C-methyl-D-erythritol + diphosphate [RHEA:13429]
Step 3 of 6: 4-(cytidine 5'-diphospho)-2-C-methyl-D-erythritol kinase (EC 2.7.1.148). Genes: ispE (LOKO_01134, A0A0X8HCN9)
  4-CDP-2-C-methyl-D-erythritol + ATP = 4-CDP-2-C-methyl-D-erythritol 2-phosphate + ADP + H(+) [RHEA:18437]
Step 4 of 6: 2-C-methyl-D-erythritol 2,4-cyclodiphosphate synthase (EC 4.6.1.12). Genes: ispF (LOKO_03473, A0A120JWT9)
  4-CDP-2-C-methyl-D-erythritol 2-phosphate = 2-C-methyl-D-erythritol 2,4-cyclic diphosphate + CMP [RHEA:23864]
Step 5 of 6: (E)-4-hydroxy-3-methylbut-2-enyl-diphosphate synthase (flavodoxin) (EC 1.17.7.3). Genes: ispG (LOKO_00234, A0A109UKR1)
  (2E)-4-hydroxy-3-methylbut-2-enyl diphosphate + oxidized [flavodoxin] + H2O + 2 H(+) = 2-C-methyl-D-erythritol 2,4-cyclic diphosphate + reduced [flavodoxin] [RHEA:43604]
Step 6 of 6: 4-hydroxy-3-methylbut-2-enyl diphosphate reductase (EC 1.17.7.4). Genes: ispH_1 (LOKO_00178, A0A0X8HAX0), ispH_2 (LOKO_03349, A0A109UN50)
  dimethylallyl diphosphate + 2 oxidized [2Fe-2S]-[ferredoxin] + H2O = (2E)-4-hydroxy-3-methylbut-2-enyl diphosphate + 2 reduced [2Fe-2S]-[ferredoxin] + 2 H(+) [RHEA:24825]
  isopentenyl diphosphate + 2 oxidized [2Fe-2S]-[ferredoxin] + H2O = (2E)-4-hydroxy-3-methylbut-2-enyl diphosphate + 2 reduced [2Fe-2S]-[ferredoxin] + 2 H(+) [RHEA:24488]

Pathway: isopentenyl diphosphate biosynthesis via DXP pathway (isoprenoid biosynthesis) in Halomonas chromatireducens.
